A KEGG organism pathway
Organism: Gavia stellata (red-throated loon) (Eukaryotes > Animals > Birds > other Neoaves)
Genes are placed on KEGG's reference pathway by orthology. The organism may not use every step.
Only part of this genome's gene assignments is listed here.

Reactions:
  Phenylpyruvate <=> L-Phenylalanine. L-Phenylalanine + 2-Oxoglutarate <=> Phenylpyruvate + L-Glutamate (R00694, EC 2.6.1.1, 2.6.1.5). Catalysed by tyrosine aminotransferase: TAT (104263240); aspartate aminotransferase, cytoplasmic: GOT1 (104258146); aspartate aminotransferase, mitochondrial: GOT2 (104256835).
  3-(4-Hydroxyphenyl)pyruvate <=> L-Tyrosine. L-Tyrosine + 2-Oxoglutarate <=> 3-(4-Hydroxyphenyl)pyruvate + L-Glutamate (R00734, EC 2.6.1.1, 2.6.1.5). Catalysed by tyrosine aminotransferase: TAT; aspartate aminotransferase, cytoplasmic: GOT1; aspartate aminotransferase, mitochondrial: GOT2.
  L-Phenylalanine => Phenylpyruvate. L-Phenylalanine + H2O + Oxygen <=> Phenylpyruvate + Ammonia + Hydrogen peroxide (R00689, EC 1.4.3.2). Catalysed by L-amino-acid oxidase: IL4I1 (104252210).
  L-Phenylalanine => L-Tyrosine. Tetrahydrobiopterin + L-Phenylalanine + Oxygen <=> Dihydrobiopterin + L-Tyrosine + H2O (R01795, EC 1.14.16.1). Catalysed by phenylalanine-4-hydroxylase: PAH (104251287).
  L-Tyrosine => 3-(4-Hydroxyphenyl)pyruvate. L-Tyrosine + H2O + Oxygen <=> 3-(4-Hydroxyphenyl)pyruvate + Ammonia + Hydrogen peroxide (R00729, EC 1.4.3.2). Catalysed by L-amino-acid oxidase: IL4I1.

The pathway described above: Phenylalanine, tyrosine and tryptophan biosynthesis - Gavia stellata (red-throated loon)
KEGG pathway gste00400
Class: Metabolism > Amino acid metabolism
